Organism: Marinomonas fungiae. Proteins placed by automatic annotation (unreviewed entries).

Sub-pathway: glycolate from 2-phosphoglycolate
Step 1 of 1: phosphoglycolate phosphatase (EC 3.1.3.18). Genes: Ga0061065_10935 (A0A0K6IP31), Ga0061065_10982 (A0A0K6IPX5)
  2-phosphoglycolate + H2O = glycolate + phosphate [RHEA:14369]

Pathway: glycolate biosynthesis (organic acid metabolism) in Marinomonas fungiae.
